Receptor: Tnfrsf1b
Organism: Rattus norvegicus
Protein name: Tumor necrosis factor receptor superfamily member 1B

Ligands in cell-cell communication lists:
- Grn (Progranulin): listed by ConnectomeDB2025; inferred from the human pair; PMID 21393509
- Lta (Lymphotoxin-alpha): listed by ConnectomeDB2025; inferred from the human pair; PMID 8123048
- Tnf (Tumor necrosis factor): listed by ConnectomeDB2025; inferred from the human pair; PMID 17195449, 19084540, 7664431